Fatty acid activation in Elizabethkingia anophelis NUHP1
Subsystem of EMBL GEMs Elizabethkingia anophelis NUHP1, a genome-scale metabolic model of Elizabethkingia anophelis NUHP1. It holds 4 reactions and 2 genes.
The model file names no subsystems; reactions are grouped by the subsystem or pathway that their identifiers have in BiGG, VMH, KEGG or MetaCyc, so a group may be only a fragment of its pathway.

- ATP + CoA + Hexadecanoate (n-C16:0) -> AMP + Palmitoyl-CoA (n-C16:0CoA) + Diphosphate in the cytosol. Fatty acid  CoA ligase  hexadecanoate (EC 6.2.1.3), encoded by WP_024564062.1 or WP_024566151.1.
- ATP + CoA + Hexadecenoate (n-C16:1) -> AMP + Hexadecenoyl-CoA (n-C16:1CoA) + Diphosphate in the cytosol. Fatty acid  CoA ligase  hexadecenoate, encoded by WP_024566151.1.
- ATP + CoA + Octadecanoate (n-C18:0) -> AMP + Diphosphate + Stearoyl-CoA (n-C18:0CoA) in the cytosol. Fatty acid  CoA ligase  octadecanoate (EC 6.2.1.3), encoded by WP_024566151.1.
- ATP + CoA + Octadecenoate (n-C18:1) -> AMP + Octadecenoyl-CoA (n-C18:1CoA) + Diphosphate in the cytosol. Fatty acid  CoA ligase  octadecenoate, encoded by WP_024566151.1.

Genes: WP_024564062.1, WP_024566151.1